EMBL GEMs Methylophaga aminisulfidivorans MP: Cofactor and Prosthetic Group Biosynthesis
Organism: Methylophaga aminisulfidivorans MP
139 reactions and 115 genes.
The model file names no subsystems; reactions are grouped by the subsystem or pathway that their identifiers have in BiGG, VMH, KEGG or MetaCyc, so a group may be only a fragment of its pathway.

1. 4-amino-4-deoxychorismate synthase, EC 2.6.1.85
   Chorismate + L-Glutamine -> 4-amino-4-deoxychorismate + L-Glutamate  (cytosol)
   Genes: WP_007143956.1 and WP_007145396.1

2. 4-aminobenzoate synthase, EC 4.1.3.38
   4-amino-4-deoxychorismate -> 4-Aminobenzoate + H+ + Pyruvate  (cytosol)
   Genes: mltG [WP_007145137_1] or WP_040576216.1

3. Dihydropteroate synthase, EC 2.5.1.15
   4-Aminobenzoate + 6-hydroxymethyl-dihydropterin pyrophosphate -> Dihydropteroate + Diphosphate  (cytosol)
   Genes: WP_040576610.1

4. Dihydrofolate synthase, EC 6.3.2.17
   ATP + Dihydropteroate + L-Glutamate -> ADP + 7,8-Dihydrofolate + H+ + Phosphate  (cytosol)
   Genes: WP_007145469.1

5. Dihydrofolate reductase, EC 1.5.1.3
   7,8-Dihydrofolate + H+ + NADPH <-> NADP+ + 5,6,7,8-Tetrahydrofolate  (cytosol)
   Genes: WP_007144234.1 or WP_007144279.1

6. 1-deoxy-D-xylulose 5-phosphate synthase, EC 2.2.1.7
   Glyceraldehyde 3-phosphate + H+ + Pyruvate -> CO2 + 1-deoxy-D-xylulose 5-phosphate  (cytosol)
   Genes: WP_007145868.1

7. 1-deoxy-D-xylulose reductoisomerase, EC 1.1.1.267
   1-deoxy-D-xylulose 5-phosphate + H+ + NADPH -> 2-C-methyl-D-erythritol 4-phosphate + NADP+  (cytosol)
   Genes: WP_007145909.1

8. 2-C-methyl-D-erythritol 4-phosphate cytidylyltransferase, EC 2.7.7.60
   2-C-methyl-D-erythritol 4-phosphate + CTP + H+ -> 4-(cytidine 5'-diphospho)-2-C-methyl-D-erythritol + Diphosphate  (cytosol)
   Genes: ispD [WP_007145517_1]

9. 4-(cytidine 5'-diphospho)-2-C-methyl-D-erythritol kinase, EC 2.7.1.148
   4-(cytidine 5'-diphospho)-2-C-methyl-D-erythritol + ATP -> 2-phospho-4-(cytidine 5'-diphospho)-2-C-methyl-D-erythritol + ADP + H+  (cytosol)
   Genes: WP_007144385.1

10. 2-C-methyl-D-erythritol 2,4-cyclodiphosphate synthase, EC 4.6.1.12
   2-phospho-4-(cytidine 5'-diphospho)-2-C-methyl-D-erythritol -> 2-C-methyl-D-erythritol 2,4-cyclodiphosphate + CMP  (cytosol)
   Genes: ispF [WP_007145516_1]

11. 2C-methyl-D-erythritol 2,4 cyclodiphosphate dehydratase
   2-C-methyl-D-erythritol 2,4-cyclodiphosphate + NADH -> 1-hydroxy-2-methyl-2-(E)-butenyl 4-diphosphate + H2O + NAD+  (cytosol)
   Genes: QQL60_RS11785 [WP_007144054_1] or ispG [WP_007146267_1]

12. 1-hydroxy-2-methyl-2-(E)-butenyl 4-diphosphate reductase (dmpp), EC 1.17.1.2
   H+ + 1-hydroxy-2-methyl-2-(E)-butenyl 4-diphosphate + NADH -> Dimethylallyl diphosphate + H2O + NAD+  (cytosol)
   Genes: ispH [WP_007144888_1] or rpsA [WP_007145731_1]

13. Dimethylallyltranstransferase, EC 2.5.1.1
   Dimethylallyl diphosphate + Isopentenyl diphosphate -> Geranyl diphosphate + Diphosphate  (cytosol)
   Genes: WP_007145867.1

14. Geranyltranstransferase, EC 2.5.1.10
   Geranyl diphosphate + Isopentenyl diphosphate -> Farnesyl diphosphate + Diphosphate  (cytosol)
   Genes: WP_007144448.1 or WP_007145867.1

15. Heme O synthase, EC 2.5.1.-
   Farnesyl diphosphate + H2O + Protoheme -> Heme O + Diphosphate  (cytosol)
   Genes: WP_007146319.1

16. Octaprenyl pyrophosphate synthase, EC 2.5.1.90
   Farnesyl diphosphate + 5 Isopentenyl diphosphate -> All-trans-Octaprenyl diphosphate + 5 Diphosphate  (cytosol)
   Genes: ispB [WP_040576147_1]

17. 1,4-dihydroxy-2-naphthoate octaprenyltransferase
   1,4-Dihydroxy-2-naphthoate + All-trans-Octaprenyl diphosphate -> 2-Demethylmenaquinone 8 + CO2 + H+ + Diphosphate  (cytosol)

18. S-adenosylmethione:2-demethylmenaquinone methyltransferase
   2-Demethylmenaquinone 8 + S-Adenosyl-L-methionine -> S-Adenosyl-L-homocysteine + H+ + Menaquinone 8  (cytosol)
   Genes: ubiE [WP_007144655_1]

19. L-aspartate oxidase
   L-Aspartate + Menaquinone 8 -> H+ + Iminoaspartate + Menaquinol 8  (cytosol)
   Genes: nadB [WP_007145702_1]

20. Quinolinate synthase, EC 2.5.1.72
   Dihydroxyacetone phosphate + Iminoaspartate -> 2 H2O + Phosphate + Quinolinate  (cytosol)
   Genes: nadA [WP_007144509_1]

21. Nicotinate-nucleotide diphosphorylase (carboxylating), EC 2.4.2.19
   2 H+ + 5-Phospho-alpha-D-ribose 1-diphosphate + Quinolinate -> CO2 + Nicotinate D-ribonucleotide + Diphosphate  (cytosol)
   Genes: WP_007145510.1

22. 1,4-dihydroxy-2-naphthoate octaprenyltransferase, EC 2.5.1.74
   1,4-Dihydroxy-2-naphthoate + H+ + All-trans-Octaprenyl diphosphate -> 2-Demethylmenaquinol 8 + CO2 + Diphosphate  (cytosol)

23. S-adenosylmethione:2-demthylmenaquinole methyltransferase (menaquinone 8), EC 2.1.1.163
   2-Demethylmenaquinol 8 + S-Adenosyl-L-methionine -> S-Adenosyl-L-homocysteine + H+ + Menaquinol 8  (cytosol)
   Genes: ubiE [WP_007144655_1]

24. Hydroxybenzoate octaprenyltransferase, EC 2.5.1.39
   4-Hydroxybenzoate + All-trans-Octaprenyl diphosphate -> 3-Octaprenyl-4-hydroxybenzoate + Diphosphate  (cytosol)
   Genes: WP_040576625.1

25. Octaprenyl-hydroxybenzoate decarboxylase, EC 4.1.1.98
   3-Octaprenyl-4-hydroxybenzoate + H+ -> 2-Octaprenylphenol + CO2  (cytosol)
   Genes: WP_007146897.1

26. 2-Octaprenylphenol hydroxylase
   2-Octaprenylphenol + 0.5 O2 -> 2-Octaprenyl-6-hydroxyphenol  (cytosol)
   Genes: ubiB [WP_007144653_1]

27. Undecaprenyl diphosphate synthase, EC 2.5.1, 2.5.1.31, 2.5.1.
   Farnesyl diphosphate + 8 Isopentenyl diphosphate -> 8 Diphosphate + Undecaprenyl diphosphate  (cytosol)
   Genes: uppS [WP_007145911_1]

28. 1-hydroxy-2-methyl-2-(E)-butenyl 4-diphosphate reductase (ipdp), EC 1.17.1.2
   H+ + 1-hydroxy-2-methyl-2-(E)-butenyl 4-diphosphate + NADH -> H2O + Isopentenyl diphosphate + NAD+  (cytosol)
   Genes: ispH [WP_007144888_1] or rpsA [WP_007145731_1]

29. 2C-methyl-D-erythritol 2,4 cyclodiphosphate dehydratase
   2-C-methyl-D-erythritol 2,4-cyclodiphosphate + 2 Flavodoxin reduced + H+ -> 2 Flavodoxin semi oxidized + 1-hydroxy-2-methyl-2-(E)-butenyl 4-diphosphate + H2O  (cytosol)
   Genes: WP_007145274.1 and ispG [WP_007146267_1]

30. Pyridoxine 5'-phosphate synthase
   1-deoxy-D-xylulose 5-phosphate + NAD+ + O-Phospho-4-hydroxy-L-threonine -> CO2 + H+ + 2 H2O + NADH + Pyridoxine 5'-phosphate + Phosphate  (cytosol)
   Genes: WP_007145488.1 and WP_007145684.1

31. Pyridoxine 5'-phosphate oxidase, EC 1.4.3.5
   O2 + Pyridoxine 5'-phosphate -> Hydrogen peroxide + Pyridoxal 5'-phosphate  (cytosol)
   Genes: WP_007144288.1 or WP_007147009.1

32. D-alanine transaminase
   D-Alanine + Pyridoxal 5'-phosphate -> Pyridoxamine 5'-phosphate + Pyruvate  (cytosol)
   Genes: glyA [WP_040576175_1]

33. Hypothetical enyme, EC 3.1.3.74
   H2O + Pyridoxamine 5'-phosphate -> Phosphate + Pyridoxamine  (cytosol)
   Genes: WP_007147025.1

34. Pyridoxamine 5'-phosphate oxidase, EC 1.4.3.5
   H2O + O2 + Pyridoxamine 5'-phosphate -> Hydrogen peroxide + Ammonium + Pyridoxal 5'-phosphate  (cytosol)
   Genes: WP_007144288.1 or WP_007147009.1

35. Alanine transaminase
   L-Alanine + Pyridoxal 5'-phosphate -> Pyridoxamine 5'-phosphate + Pyruvate  (cytosol)
   Genes: glyA [WP_040576175_1]

36. Pyridoxal 5-phosphate phosphatase, EC 3.1.3.74
   H2O + Pyridoxal 5'-phosphate -> Phosphate + Pyridoxal  (cytosol)
   Genes: WP_007147025.1

37. Pyridoxal kinase, EC 2.7.1.35
   ATP + Pyridoxal -> ADP + H+ + Pyridoxal 5'-phosphate  (cytosol)

38. Pyridoxine 5-phosphate phosphatase, EC 3.1.3.74
   H2O + Pyridoxine 5'-phosphate -> Phosphate + Pyridoxine  (cytosol)
   Genes: WP_007147025.1

39. Thiazole phosphate synthesis
   ATP + L-Cysteine + 1-deoxy-D-xylulose 5-phosphate + L-Tyrosine -> 4-Methyl-5-(2-phosphoethyl)-thiazole + L-Alanine + AMP + CO2 + H+ + H2O + Diphosphate + 4-Hydroxy-benzyl alcohol  (cytosol)
   Genes: WP_007146036.1

40. Thiamine-phosphate diphosphorylase, EC 2.5.1.3
   2-Methyl-4-amino-5-hydroxymethylpyrimidine diphosphate + 4-Methyl-5-(2-phosphoethyl)-thiazole + H+ -> Diphosphate + Thiamin monophosphate  (cytosol)
   Genes: WP_007144879.1

41. Thiamine-phosphate kinase, EC 2.7.4.16
   ATP + Thiamin monophosphate -> ADP + Thiamine diphosphate  (cytosol)
   Genes: WP_007146036.1

42. Thiamin pyrophosphatase, EC 3.6.1.15
   H2O + Thiamine diphosphate -> H+ + Phosphate + Thiamin monophosphate  (cytosol)
   Genes: WP_083821459.1

43. Gamma-glutamylcysteine synthetase, EC 6.3.2.2
   ATP + L-Cysteine + L-Glutamate -> ADP + Gamma-L-Glutamyl-L-cysteine + H+ + Phosphate  (cytosol)

44. Glutathione synthetase, EC 6.3.2.3
   ATP + Gamma-L-Glutamyl-L-cysteine + Glycine -> ADP + Reduced glutathione + H+ + Phosphate  (cytosol)
   Genes: WP_007144476.1

45. Glutamyl-tRNA synthetase, EC 6.1.1.24
   ATP + L-Glutamate + TRNA (Glu) -> AMP + L-Glutamyl-tRNA(Glu) + Diphosphate  (cytosol)
   Genes: WP_007144489.1

46. Glutamyl-tRNA reductase, EC 1.2.1.70
   L-Glutamyl-tRNA(Glu) + H+ + NADPH -> L-Glutamate 1-semialdehyde + NADP+ + TRNA (Glu)  (cytosol)
   Genes: WP_007144383.1

47. Glutamate-1-semialdehyde aminotransferase, EC 5.4.3.8
   L-Glutamate 1-semialdehyde <-> 5-Amino-4-oxopentanoate  (cytosol)
   Genes: WP_007146837.1

48. Porphobilinogen synthase, EC 4.2.1.24
   2 5-Amino-4-oxopentanoate -> H+ + 2 H2O + Porphobilinogen  (cytosol)
   Genes: WP_007146607.1

49. Hydroxymethylbilane synthase, EC 4.3.1.8
   H2O + 4 Porphobilinogen -> Hydroxymethylbilane + 4 Ammonium  (cytosol)
   Genes: WP_040576105.1

50. Uroporphyrinogen-III synthase, EC 4.2.1.75
   Hydroxymethylbilane -> H2O + Uroporphyrinogen III  (cytosol)
   Genes: QQL60_RS11735 [WP_007144043_1]

51. Uroporphyrinogen methyltransferase, EC 2.1.1.107
   2 S-Adenosyl-L-methionine + Uroporphyrinogen III -> 2 S-Adenosyl-L-homocysteine + Dihydrosirohydrochlorin + H+  (cytosol)
   Genes: WP_007144042.1 or WP_007145513.1

52. Sirohydrochlorin dehydrogenase (NAD), EC 1.3.1.76
   Dihydrosirohydrochlorin + NAD+ -> H+ + NADH + Sirohydrochlorin  (cytosol)
   Genes: WP_007145513.1

53. Sirohydrochlorin ferrochelatase, EC 4.99.1.4
   Fe2+ + Sirohydrochlorin -> 3 H+ + Siroheme  (cytosol)
   Genes: WP_007145513.1

54. Uroporphyrinogen decarboxylase (uroporphyrinogen III), EC 4.1.1.37
   4 H+ + Uroporphyrinogen III -> 4 CO2 + Coproporphyrinogen III  (cytosol)
   Genes: WP_040576316.1

55. Coproporphyrinogen oxidase (O2 required), EC 1.3.3.3
   Coproporphyrinogen III + 2 H+ + O2 -> 2 CO2 + 2 H2O + Protoporphyrinogen IX  (cytosol)
   Genes: WP_007144380.1 or WP_007146839.1

56. Protoporphyrinogen oxidase (aerobic), EC 1.3.3.4
   1.5 O2 + Protoporphyrinogen IX -> 3 H2O + Protoporphyrin  (cytosol)
   Genes: WP_007144549.1 or WP_007146019.1

57. Ferrochelatase, EC 4.99.1.1
   Fe2+ + Protoporphyrin -> 2 H+ + Protoheme  (cytosol)
   Genes: WP_040576634.1

58. Oxygen Independent coproporphyrinogen-III oxidase, EC 1.3.99.22
   2 S-Adenosyl-L-methionine + Coproporphyrinogen III -> 2 CO2 + 2 5'-Deoxyadenosine + 2 L-Methionine + Protoporphyrinogen IX  (cytosol)
   Genes: WP_007144376.1 or WP_007146803.1

59. 5'-deoxyadenosine nuclosidase
   5'-Deoxyadenosine + H2O -> 5'-deoxyribose + Adenine  (cytosol)

60. O-Phospho-4-hydroxy-L-threonine:2-oxoglutarate aminotransferase, EC 2.6.1.52
   L-Glutamate + 2-Oxo-3-hydroxy-4-phosphobutanoate <-> 2-Oxoglutarate + O-Phospho-4-hydroxy-L-threonine  (cytosol)
   Genes: WP_040576199.1

61. 4-amino-2-methyl-5-phosphomethylpyrimidine synthetase
   5-amino-1-(5-phospho-D-ribosyl)imidazole + H2O -> 4-Amino-2-methyl-5-phosphomethylpyrimidine + 2 Formate + 4 H+  (cytosol)
   Genes: WP_007144875.1

62. Phosphomethylpyrimidine kinase, EC 2.7.4.7
   4-Amino-2-methyl-5-phosphomethylpyrimidine + ATP -> 2-Methyl-4-amino-5-hydroxymethylpyrimidine diphosphate + ADP  (cytosol)

63. 2-Methyl-4-amino-5-hydroxymethylpyrimidine diphosphatase
   2-Methyl-4-amino-5-hydroxymethylpyrimidine diphosphate + H2O -> 4-Amino-2-methyl-5-phosphomethylpyrimidine + H+ + Phosphate  (cytosol)
   Genes: WP_083821459.1

64. 4-amino-2-methyl-5-phosphomethylpyrimidine synthetase
   5-amino-1-(5-phospho-D-ribosyl)imidazole + H2O + NAD+ -> 4-Amino-2-methyl-5-phosphomethylpyrimidine + 2 Formate + 3 H+ + NADH  (cytosol)
   Genes: WP_007144875.1

65. Aspartate 1-decarboxylase, EC 4.1.1.15
   L-Aspartate + H+ -> Beta-Alanine + CO2  (cytosol)
   Genes: WP_007143958.1 or panD [WP_007144721_1]

66. Pantothenate synthase, EC 6.3.2.1
   Beta-Alanine + ATP + (R)-Pantoate -> AMP + H+ + (R)-Pantothenate + Diphosphate  (cytosol)
   Genes: WP_007144720.1

67. Pantothenate kinase, EC 2.7.1.33
   ATP + (R)-Pantothenate -> D-4'-Phosphopantothenate + ADP + H+  (cytosol)
   Genes: WP_007145808.1

68. Phosphopantothenate-cysteine ligase, EC 6.3.2.5
   D-4'-Phosphopantothenate + CTP + L-Cysteine -> N-((R)-4-Phosphopantothenoyl)-L-cysteine + CMP + H+ + Diphosphate  (cytosol)
   Genes: WP_007144571.1

69. Phosphopantothenoylcysteine decarboxylase, EC 4.1.1.36
   N-((R)-4-Phosphopantothenoyl)-L-cysteine + H+ -> CO2 + Pantetheine 4'-phosphate  (cytosol)
   Genes: WP_007144571.1

70. Pantetheine-phosphate adenylyltransferase, EC 2.7.7.3
   ATP + H+ + Pantetheine 4'-phosphate -> Dephospho-CoA + Diphosphate  (cytosol)
   Genes: coaD [WP_007145792_1]

71. Dephospho-CoA kinase, EC 2.7.1.24
   ATP + Dephospho-CoA -> ADP + CoA + H+  (cytosol)
   Genes: WP_007144512.1

72. L-aspartate oxidase
   L-Aspartate + Ubiquinone-8 -> H+ + Iminoaspartate + Ubiquinol-8  (cytosol)
   Genes: nadB [WP_007145702_1]

73. L-aspartate oxidase, EC 1.5.99
   L-Aspartate + Fumarate -> H+ + Iminoaspartate + Succinate  (cytosol)
   Genes: nadB [WP_007145702_1]

74. L-aspartate oxidase, EC 1.4.3.16
   L-Aspartate + O2 -> H+ + Hydrogen peroxide + Iminoaspartate  (cytosol)
   Genes: nadB [WP_007145702_1]

75. Biotin synthase (ala-L producing)
   L-Cysteine + Dethiobiotin -> L-Alanine + Biotin + 2 H+  (cytosol)
   Genes: WP_007146767.1

76. Biotin synthase, EC 2.8.1.6
   Dethiobiotin + 2 Sulfur <-> Biotin + Hydrogen sulfide  (cytosol)

77. Biotin synthase, EC 2.8.1.6
   S-Adenosyl-L-methionine + Dethiobiotin + Sulfur -> Biotin + 5'-Deoxyadenosine + H+ + L-Methionine  (cytosol)
   Genes: WP_007146767.1

78. Chorismate pyruvate lyase, EC 4.1.3.40
   Chorismate -> 4-Hydroxybenzoate + Pyruvate  (cytosol)
   Genes: WP_007146774.1

79. Cyclic pyranopterin monophosphate synthase, EC 4.1.99.18
   GTP + H2O -> Cyclic pyranopterin monophosphate + Diphosphate  (cytosol)
   Genes: (WP_007144609.1 and moaC [WP_007146893_1]) or (WP_007145374.1 and moaC [WP_007146893_1]) or (WP_007146847.1 and moaC [WP_007146893_1])

80. Molybdopterin synthase
   Cyclic pyranopterin monophosphate + Cu2+ + 2 MoaD Protein with thiocarboxylate -> 5 H+ + 2 MoaD Protein with carboxylate + Molybdopterin  (cytosol)
   Genes: moaD [WP_007146894_1] and WP_007146895.1

81. Molybdopterin synthase sulfurylase
   ATP + H+ + MoaD Protein with carboxylate -> MoaD Protein with bound AMP + Diphosphate  (cytosol)
   Genes: QQL60_RS14695 [WP_007144550_1]

82. MoaD sulfuration (nadh, assumed)
   IscS with bound sulfur + MoaD Protein with bound AMP + NADH -> AMP + IscS sulfur acceptor protein + MoaD Protein with thiocarboxylate + NAD+  (cytosol)
   Genes: WP_007145089.1 and moaD [WP_007146894_1]

83. ISC Cysteine desulfuration
   L-Cysteine + IscS sulfur acceptor protein -> L-Alanine + IscS with bound sulfur  (cytosol)
   Genes: WP_007145089.1

84. ISC [2Fe-2S] regeneration
   [2Fe-1S] desulfurated iron-sulfur cluster + IscS with bound sulfur + IscU scaffold protein -> 4 H+ + IscS sulfur acceptor protein + IscU with bound [2Fe-2S] cluster  (cytosol)
   Genes: WP_007145089.1 and WP_007145502.1

85. ISC [2Fe-2S] Synthesis II
   FADH2 + 2 Fe2+ + 2 IscS with bound sulfur + IscU with bound [2Fe-2S] cluster -> FAD + 6 H+ + 2 IscS sulfur acceptor protein + IscU with two bound [2Fe-2S] clusters  (cytosol)

86. ISC [4Fe-4S] Reduction
   FADH2 + 2 H+ + IscU with two bound [2Fe-2S] clusters -> FAD + IscU with bound [4Fe-4S] cluster  (cytosol)
   Genes: WP_007145502.1

87. ISC [4Fe-4S] Transfer
   4 H+ + IscU with bound [4Fe-4S] cluster -> [4Fe-4S] iron-sulfur cluster + IscU scaffold protein  (cytosol)
   Genes: WP_007145502.1 and WP_007145543.1

88. Lipoate synthase
   [4Fe-4S] iron-sulfur cluster + 2 S-Adenosyl-L-methionine + H+ + NAD+ + Octanoate (protein bound) -> [2Fe-2S] iron-sulfur cluster + 2 5'-Deoxyadenosine + 2 Fe2+ + Lipoate (protein bound) + 2 L-Methionine + NADH  (cytosol)
   Genes: WP_007146510.1

89. Biotin synthase
   [2Fe-2S] iron-sulfur cluster + S-Adenosyl-L-methionine + Dethiobiotin -> [2Fe-1S] desulfurated iron-sulfur cluster + Biotin + 5'-Deoxyadenosine + H+ + L-Methionine  (cytosol)
   Genes: WP_007146767.1

90. ISC [2Fe-2S] Transfer
   4 H+ + IscU with bound [2Fe-2S] cluster -> [2Fe-2S] iron-sulfur cluster + IscU scaffold protein  (cytosol)
   Genes: WP_007145502.1 and WP_007145543.1

91. Molybdopterin adenylyltransferase, EC 2.7.7.75
   ATP + H+ + Molybdopterin -> Adenylated molybdopterin + Diphosphate  (cytosol)
   Genes: moaB [WP_007146030_1]

92. Bis-molybdenum cofactor synthase
   Molybdenum cofactor + Adenylated molybdopterin -> AMP + Bis-molybdenum cofactor + Cu2+  (cytosol)
   Genes: WP_007145873.1

93. Bis-molybdopterin guanine dinucleotide synthase (single GDP)
   Bis-molybdenum cofactor + GTP + H+ -> Bis-molybdopterin mono-guanine dinucleotide + Diphosphate  (cytosol)
   Genes: WP_007145872.1

94. Bis-molybdopterin guanine dinucleotide synthase
   Bis-molybdopterin mono-guanine dinucleotide + GTP + H+ -> Bis-molybdopterin guanine dinucleotide + Diphosphate  (cytosol)
   Genes: WP_007145872.1

95. Molybdenum cofactor synthase
   2 H+ + Molybdate + Adenylated molybdopterin -> AMP + Cu2+ + H2O + Molybdenum cofactor  (cytosol)
   Genes: WP_007145873.1

96. 3,4-Dihydroxy-2-butanone-4-phosphate synthase, EC 4.1.99.12
   D-Ribulose 5-phosphate -> 3,4-dihydroxy-2-butanone 4-phosphate + Formate + H+  (cytosol)
   Genes: ribBA [WP_007144713_1] or WP_083821520.1

97. Riboflavin synthase, EC 2.5.1.78
   4-(1-D-Ribitylamino)-5-aminouracil + 3,4-dihydroxy-2-butanone 4-phosphate -> 6,7-Dimethyl-8-(1-D-ribityl)lumazine + 2 H2O + Phosphate  (cytosol)
   Genes: ribH [WP_007146729_1]

98. Riboflavin synthase, EC 2.5.1.9
   2 6,7-Dimethyl-8-(1-D-ribityl)lumazine -> 4-(1-D-Ribitylamino)-5-aminouracil + Riboflavin  (cytosol)
   Genes: WP_007144712.1 or ribH [WP_007146729_1]

99. Flavin reductase, EC 1.5.1.41
   H+ + NADPH + Riboflavin -> NADP+ + Reduced riboflavin  (cytosol)
   Genes: QQL60_RS06420 [WP_007144904_1] or (WP_007145619.1 and WP_007145620.1)

100. Flavin reductase (NAD), EC 1.5.1.41
   H+ + NADH + Riboflavin -> NAD+ + Reduced riboflavin  (cytosol)
   Genes: QQL60_RS06420 [WP_007144904_1]

101. Riboflavin kinase, EC 2.7.1.26
   ATP + Riboflavin -> ADP + FMN + H+  (cytosol)
   Genes: WP_007145865.1

102. FMN adenylyltransferase, EC 2.7.7.2
   ATP + FMN + H+ -> FAD + Diphosphate  (cytosol)
   Genes: WP_007145865.1

103. FMN reductase, EC 1.5.1.42
   FMN + H+ + NADH -> Reduced FMN + NAD+  (cytosol)
   Genes: WP_007145347.1

104. FMN reductase, EC 1.5.1.39
   FMN + H+ + NADPH -> Reduced FMN + NADP+  (cytosol)
   Genes: WP_007145619.1 and WP_007145620.1

105. 2,3-dihydroxybenzoylserine hydrolase
   2,3-dihydroxybenzoylserine + H2O -> 2,3-Dihydroxybenzoate + L-Serine  (cytosol)

106. 2,3-dihydroxybenzoate adenylate synthase, EC 2.7.7.58
   2,3-Dihydroxybenzoate + ATP -> (2,3-Dihydroxybenzoyl)adenylate + Diphosphate  (cytosol)

107. Enterochelin synthase
   3 (2,3-Dihydroxybenzoyl)adenylate + 3 L-seryl-AMP -> 6 AMP + Enterochelin + 6 H+  (cytosol)

108. (L-seryl)adenylate synthase
   ATP + H+ + L-Serine <-> Diphosphate + L-seryl-AMP  (cytosol)

109. Erythrose 4-phosphate dehydrogenase, EC 1.2.1.72
   D-Erythrose 4-phosphate + H2O + NAD+ <-> 4-Phospho-D-erythronate + 2 H+ + NADH  (cytosol)
   Genes: WP_007144434.1 or WP_007146424.1

110. Erythronate 4-phosphate (4per) dehydrogenase, EC 1.1.1.290
   4-Phospho-D-erythronate + NAD+ <-> H+ + NADH + 2-Oxo-3-hydroxy-4-phosphobutanoate  (cytosol)

111. FAD reductase, EC 1.5.1.45
   FAD + H+ + NADPH -> FADH2 + NADP+  (cytosol)
   Genes: WP_007145619.1 and WP_007145620.1

112. Glutathione hydralase (periplasmic), EC 3.4.19, 3.4.19.13
   Reduced glutathione + H2O -> Cys-Gly + L-Glutamate  (periplasm)
   Genes: WP_007145832.1

113. GTP cyclohydrolase I, EC 3.5.4.16
   GTP + H2O -> 2-Amino-4-hydroxy-6-(erythro-1,2,3-trihydroxypropyl)dihydropteridine triphosphate + Formate + H+  (cytosol)
   Genes: queF [WP_007144990_1] or WP_007145870.1

114. Dihydroneopterin triphosphate pyrophosphatase, EC 3.6.1.67
   2-Amino-4-hydroxy-6-(erythro-1,2,3-trihydroxypropyl)dihydropteridine triphosphate + H2O -> Dihydroneopterin monophosphate + H+ + Diphosphate  (cytosol)
   Genes: WP_007144459.1 or WP_007144508.1 or QQL60_RS04750 [WP_007145217_1] or QQL60_RS11195 [WP_083821400_1]

115. Dihydroneopterin monophosphate dephosphorylase, EC 3.6.1.-
   Dihydroneopterin monophosphate + H2O -> Dihydroneopterin + Phosphate  (cytosol)
   Genes: WP_007144459.1 or QQL60_RS11195 [WP_083821400_1]

116. Dihydroneopterin aldolase reversible, EC 4.1.2.25
   Dihydroneopterin <-> 6-hydroxymethyl dihydropterin + Glycolaldehyde  (cytosol)
   Genes: folB [WP_007144281_1]

117. 6-hydroxymethyl-dihydropterin pyrophosphokinase, EC 2.7.6.3
   6-hydroxymethyl dihydropterin + ATP -> 6-hydroxymethyl-dihydropterin pyrophosphate + AMP + H+  (cytosol)
   Genes: folK [WP_007144717_1]

118. GTP cyclohydrolase II (25drapp), EC 3.5.4.25
   GTP + 3 H2O -> 2,5-Diamino-6-(ribosylamino)-4-(3H)-pyrimidinone 5'-phosphate + Formate + 2 H+ + Diphosphate  (cytosol)
   Genes: ribBA [WP_007144713_1] or WP_083821520.1

119. Diaminohydroxyphosphoribosylaminopryrimidine deaminase (25drapp), EC 3.5.4.26
   2,5-Diamino-6-(ribosylamino)-4-(3H)-pyrimidinone 5'-phosphate + H+ + H2O -> 5-Amino-6-(5'-phosphoribosylamino)uracil + Ammonium  (cytosol)
   Genes: WP_007144711.1

120. 5-amino-6-(5-phosphoribosylamino)uracil reductase, EC 1.1.1.193
   5-Amino-6-(5'-phosphoribosylamino)uracil + H+ + NADPH -> 5-Amino-6-(5'-phosphoribitylamino)uracil + NADP+  (cytosol)
   Genes: WP_007144711.1

121. Pyrimidine phosphatase, EC 3.1.3.-
   5-Amino-6-(5'-phosphoribitylamino)uracil + H2O -> 4-(1-D-Ribitylamino)-5-aminouracil + Phosphate  (cytosol)

122. GTP diphosphokinase, EC 2.7.6.5
   ATP + GTP -> AMP + Guanosine 3'-diphosphate 5'-triphosphate + H+  (cytosol)

123. Guanosine 3'-diphosphate 5'-triphosphate 3'-diphosphatase, EC 3.1.7.2
   Guanosine 3'-diphosphate 5'-triphosphate + H2O -> GTP + Diphosphate  (cytosol)
   Genes: WP_007145373.1

124. Guanosine-5'-triphosphate,3'-diphosphate diphosphatase, EC 3.6.1.40
   Guanosine 3'-diphosphate 5'-triphosphate + H2O -> H+ + Phosphate + Guanosine 3',5'-bis(diphosphate)  (cytosol)
   Genes: WP_040576295.1

125. Guanosine-3',5'-bis(diphosphate) 3'-diphosphatase, EC 3.1.7.2
   H2O + Guanosine 3',5'-bis(diphosphate) -> GDP + Diphosphate  (cytosol)
   Genes: WP_007145373.1 or QQL60_RS09395 [WP_007146777_1]

126. Hydroxymethylpyrimidine kinase (ATP), EC 2.7.1.49
   4-Amino-5-hydroxymethyl-2-methylpyrimidine + ATP -> 4-Amino-2-methyl-5-phosphomethylpyrimidine + ADP + H+  (cytosol)
   Genes: WP_007144989.1

127. Isochorismate synthase, EC 5.4.4.2
   Chorismate <-> Isochorismate  (cytosol)

128. Lipoyl(octanoyl) transferase
   H+ + Octanoyl-ACP (n-C8:0ACP) -> Acyl carrier protein + Octanoate (protein bound)  (cytosol)
   Genes: WP_007146511.1

129. 3-methyl-2-oxobutanoate hydroxymethyltransferase, EC 2.1.2.11
   3-Methyl-2-oxobutanoate + H2O + 5,10-Methylenetetrahydrofolate -> 2-Dehydropantoate + 5,6,7,8-Tetrahydrofolate  (cytosol)
   Genes: WP_007144719.1

130. 2-dehydropantoate 2-reductase, EC 1.1.1.169
   2-Dehydropantoate + H+ + NADPH -> NADP+ + (R)-Pantoate  (cytosol)

131. NAD diphosphatase, EC 3.6.1.9
   H2O + NAD+ -> AMP + 2 H+ + NMN  (cytosol)
   Genes: WP_007144992.1

132. NAD kinase, EC 2.7.1.23
   ATP + NAD+ -> ADP + H+ + NADP+  (cytosol)
   Genes: QQL60_RS07320 [WP_007146272_1]

133. NAD synthase (nh3), EC 6.3.1.5
   ATP + Deamino-NAD+ + Ammonium -> AMP + H+ + NAD+ + Diphosphate  (cytosol)
   Genes: WP_007144911.1 or WP_007145714.1

134. Nmn hydrolysis, EC 3.1.3.5
   H2O + NMN -> Phosphate + N Ribosylnicotinamide C11H15N2O5  (extracellular space)
   Genes: WP_007145620.1

135. Nicotinamidase, EC 3.5.1.19
   H2O + Nicotinamide -> Nicotinate + Ammonium  (cytosol)
   Genes: WP_007146841.1

136. O-succinylbenzoate-CoA synthase, EC 4.2.1.113
   2-Succinyl-6-hydroxy-2,4-cyclohexadiene-1-carboxylate -> H2O + O-Succinylbenzoate  (cytosol)

137. O-succinylbenzoate-CoA ligase, EC 6.2.1.26
   ATP + CoA + O-Succinylbenzoate -> AMP + Diphosphate + O-Succinylbenzoyl-CoA  (cytosol)
   Genes: WP_007145023.1

138. 1,4-dihydroxy-2-napthoyl-CoA synthase
   H+ + O-Succinylbenzoyl-CoA -> 1,4-dihydroxy-2-napthoyl-CoA + H2O  (cytosol)

139. 1,4-dihydroxy-2-napthoyl-CoA thioesterase
   1,4-dihydroxy-2-napthoyl-CoA + H2O -> CoA + 1,4-Dihydroxy-2-naphthoate + H+  (cytosol)
   Genes: WP_007143904.1